Organism: Geobacillus genomosp. 3. Proteins placed by automatic annotation (unreviewed entries).

Sub-pathway: phosphatidylglycerol from CDP-diacylglycerol
Step 1 of 2: CDP-diacylglycerol--glycerol-3-phosphate 1-phosphatidyltransferase (EC 2.7.8.5). Genes: M493_06565 (S6A185)
  a CDP-1,2-diacyl-sn-glycerol + sn-glycerol 3-phosphate = a 1,2-diacyl-sn-glycero-3-phospho-(1'-sn-glycero-3'-phosphate) + CMP + H(+) [RHEA:12593]

Pathway: phosphatidylglycerol biosynthesis (phospholipid metabolism) in Geobacillus genomosp. 3.
